EMBL GEMs Rhodohalobacter halophilus JZ3C29: Amino acids and related molecules
Organism: Rhodohalobacter halophilus JZ3C29
13 reactions and 8 genes.
The model file names no subsystems; reactions are grouped by the subsystem or pathway that their identifiers have in BiGG, VMH, KEGG or MetaCyc, so a group may be only a fragment of its pathway.

1. Dihydroxy acid dehydratase  2 3 dihydroxy 3 methylpentanoate
   (R)-2,3-Dihydroxy-3-methylpentanoate → H2O + R 2 Oxo 3 methylpentanoate  (cytosol)

2. Isoleucine dehydrogenase, EC 1.4.1.20, 1.4.1.9
   H2O + L-Isoleucine + Nicotinamide adenine dinucleotide ⇌ H+ + Nicotinamide adenine dinucleotide - reduced + Ammonium + R 2 Oxo 3 methylpentanoate  (cytosol)
   Genes: WP_069132212.1

3. Imidazole glycerol 3 phosphate synthase, EC 2.4.2.-, 4.1.3.-, 4.3.2.
   L-Glutamine + 5-[(5-phospho-1-deoxyribulos-1-ylamino)methylideneamino]-1-(5-phosphoribosyl)imidazole-4-carboxamide → 5-Amino-1-(5-Phospho-D-ribosyl)imidazole-4-carboxamide + D-erythro-1-(Imidazol-4-yl)glycerol 3-phosphate + L-Glutamate + 2 H+  (cytosol)
   Genes: WP_069130474.1

4. Histidinol phosphate transaminase, EC 2.6.1.9
   L-Glutamate + 3-(Imidazol-4-yl)-2-oxopropyl phosphate → 2-Oxoglutarate + H+ + L-Histidinol phosphate  (cytosol)
   Genes: WP_083750332.1

5. Imidazolonepropionase, EC 3.5.2, 3.5.2.7
   H2O + 4-Imidazolone-5-propanoate → N-Formimidoyl-L-glutamate  (cytosol)
   Genes: WP_069130371.1

6. Methylmalonate semialdehyde dehydrogenase  acylating
   Coenzyme A + Nicotinamide adenine dinucleotide + S Methylmalonate semialdehyde → CO2 + Nicotinamide adenine dinucleotide - reduced + Propanoyl-CoA  (cytosol)

7. Phosphoribosyl AMP cyclohydrolase, EC 3.5.4.19
   H+ + H2O + 1-(5-Phosphoribosyl)-AMP → 1-(5-Phosphoribosyl)-5-[(5-phosphoribosylamino)methylideneamino]imidazole-4-carboxamide  (cytosol)
   Genes: WP_069130473.1

8. Tryptophanase  L cysteine, EC 4.4.1.1, 4.4.1.28, 4.4.1.8
   L-Cysteine + H2O → H+ + Hydrogen sulfide + Ammonium + Pyruvate  (cytosol)
   Genes: WP_069130334.1

9. 2 keto 4 methylthiobutyrate transamination
   L-Aspartate + 2-keto-4-methylthiobutyrate → L-Methionine + Oxaloacetate  (cytosol)

10. L methionine R oxide  H2O2
   Hydrogen peroxide + L-Methionine → H2O + L methionine R oxide  (cytosol)
   Genes: WP_069131858.1

11. L methionine R oxide reductase  trdrd
   Reduced thioredoxin + L methionine R oxide → H2O + L-Methionine + Oxidized thioredoxin  (cytosol)
   Genes: WP_069131858.1

12. L methionine S oxide reductase  H2O2
   Hydrogen peroxide + L-Methionine → H2O + L Methionine S oxide  (cytosol)
   Genes: WP_083750093.1

13. L methionine S oxide reductase  trdrd, EC 1.8.4.13, 1.8.4.14
   Reduced thioredoxin + L Methionine S oxide → H2O + L-Methionine + Oxidized thioredoxin  (cytosol)
   Genes: WP_083750093.1